Organism: Homo sapiens
Modification: phosphorylation
Evidence: text mining, prediction, high-throughput screens or automatic expansion of pathway diagrams; not curated as such by hand; the effect may be indirect

Proteins and sites reported downstream:
- SMAD1: Ser463 [NCI-PID; PMID 17085434]; Ser465 [NCI-PID; PMID 17085434]
- SMAD2: Thr8 [NCI-PID; PMID 17035229]
- SMAD3: Thr179 [NCI-PID; PMID 17035229]

Upstream protein: CTDSPL
Protein name: CTD small phosphatase-like protein